Chromatin organisation > DNA methylation > RNA-directed DNA methylation (RdDM) pathway > ssRNA polymerase (RDR2)
Elaeis guineensis, MapMan bin assignment (PLAZA 5.0)

Identifier: 12.5.1.9
Parent bin: Chromatin organisation > DNA methylation > RNA-directed DNA methylation (RdDM) pathway

Genes assigned to this bin (1):
- p5.00_sc00005_p0131
